Pathway: Glycerophospholipid metabolism - Dietzia timorensis
KEGG pathway dtm00564
Organism: Dietzia timorensis (Prokaryotes > Bacteria > Actinomycetota > Dietzia)
The steps and any description are KEGG's general ones. This genome's genes are matched to them by orthology.
Class: Metabolism > Lipid metabolism

## Reactions
  Phosphatidate => CDP-diacylglycerol. CTP + Phosphatidate <=> Diphosphate + CDP-diacylglycerol (R01799, EC 2.7.7.41). Catalysed by phosphatidate cytidylyltransferase: BJL86_1303, BJL86_1845.
  1,2-Diacyl-sn-glycerol => Phosphatidate. ATP + 1,2-Diacyl-sn-glycerol <=> ADP + Phosphatidate (R02240, EC 2.7.1.107). Catalysed by diacylglycerol kinase (ATP): BJL86_3217.
  sn-Glycero-3-phosphocholine => sn-Glycerol 3-phosphate + Choline. sn-Glycero-3-phosphocholine + H2O <=> Choline + sn-Glycerol 3-phosphate (R01030, EC 3.1.4.46). Catalysed by glycerophosphoryl diester phosphodiesterase: BJL86_0206, BJL86_1282.
  sn-Glycerol 3-phosphate <=> Glycerone phosphate. sn-Glycerol 3-phosphate + NAD+ <=> Glycerone phosphate + NADH + H+ (R00842, EC 1.1.1.94). Catalysed by glycerol-3-phosphate dehydrogenase (NAD(P)+): BJL86_1920.
  1-Acyl-sn-glycerol 3-phosphate => Phosphatidate. Phosphatidate + CoA <=> 1-Acyl-sn-glycerol 3-phosphate + Acyl-CoA (R02241, EC 2.3.1.51). Catalysed by 1-acyl-sn-glycerol-3-phosphate acyltransferase: BJL86_0092, BJL86_1360.
  sn-Glycerol 3-phosphate <=> Glycerone phosphate. sn-Glycerol 3-phosphate + NADP+ <=> Glycerone phosphate + NADPH + H+ (R00844, EC 1.1.1.94). Catalysed by glycerol-3-phosphate dehydrogenase (NAD(P)+): BJL86_1920.
  sn-Glycerol 3-phosphate <=> Glycerone phosphate. sn-Glycerol 3-phosphate + FAD <=> Glycerone phosphate + FADH2 (R00848, EC 1.1.5.3). Catalysed by glycerol-3-phosphate dehydrogenase: BJL86_0587, BJL86_1004.
  sn-Glycero-3-phosphoethanolamine => Ethanolamine + sn-Glycerol 3-phosphate. sn-Glycero-3-phosphoethanolamine + H2O <=> Ethanolamine + sn-Glycerol 3-phosphate (R01470, EC 3.1.4.46). Catalysed by glycerophosphoryl diester phosphodiesterase: BJL86_0206, BJL86_1282.
  CDP-diacylglycerol => Phosphatidylglycerophosphate. CDP-diacylglycerol + sn-Glycerol 3-phosphate <=> CMP + Phosphatidylglycerophosphate (R01801, EC 2.7.8.5). Catalysed by CDP-diacylglycerol---glycerol-3-phosphate 3-phosphatidyltransferase: BJL86_1805.
  CDP-diacylglycerol + Phosphatidylglycerol => Cardiolipin. Phosphatidylglycerol + CDP-diacylglycerol <=> Cardiolipin + CMP (R02030, EC 2.7.8.41). Catalysed by cardiolipin synthase (CMP-forming): BJL86_1525.
  Phosphatidylglycerol => Cardiolipin. 2 Phosphatidylglycerol <=> Cardiolipin + Glycerol (R07390, EC 2.7.8.-). Catalysed by cardiolipin synthase A/B: BJL86_0181.
